1-deoxy-D-xylulose 5-phosphate biosynthesis in Sphingomonas glacialis

Class: Metabolic intermediate biosynthesis. Proteins placed by automatic annotation (unreviewed entries).

Sub-pathway: 1-deoxy-D-xylulose 5-phosphate from D-glyceraldehyde 3-phosphate and pyruvate
Step 1 of 1: 1-deoxy-D-xylulose-5-phosphate synthase (EC 2.2.1.7). Genes: dxs (EAH76_18330, A0A502FL70)
  D-glyceraldehyde 3-phosphate + pyruvate + H(+) = 1-deoxy-D-xylulose 5-phosphate + CO2 [RHEA:12605]
